# Phytohormone action > jasmonic acid > biosynthesis > OPC-8:CoA synthetase (ACS)

Organism: Lonicera japonica
Source: MapMan bin assignment (PLAZA 5.0)

Genes assigned to this bin (1):
- Lj4A13T54

Identifier: 11.7.1.7
Parent bin: Phytohormone action > jasmonic acid > biosynthesis
